Organism: Candidatus Viadribacter manganicus. Proteins placed by automatic annotation (unreviewed entries).

Member: enoyl-[acyl-carrier-protein] reductase (NADH) (EC 1.3.1.9). Genes: ATE48_10880 (A0A1B1AIJ8)
  a 2,3-saturated acyl-[ACP] + NAD(+) = a (2E)-enoyl-[ACP] + NADH + H(+) [RHEA:10240]
Member: beta-ketoacyl-[acyl-carrier-protein] synthase III (EC 2.3.1.180). Genes: fabH (ATE48_01090, A0A1B1ADI6), fabH (ATE48_12040, A0A1B1AJ49)
  malonyl-[ACP] + acetyl-CoA + H(+) = 3-oxobutanoyl-[ACP] + CO2 + CoA [RHEA:12080]
Member: 3-hydroxyacyl-[acyl-carrier-protein] dehydratase (EC 4.2.1.59); trans-2-decenoyl-[acyl-carrier-protein] isomerase (EC 5.3.3.14). Genes: fabA (ATE48_10895, A0A1B1AIJ2)
  a (3R)-hydroxyacyl-[ACP] = a (2E)-enoyl-[ACP] + H2O [RHEA:13097]
  (3R)-hydroxydecanoyl-[ACP] = (2E)-decenoyl-[ACP] + H2O [RHEA:41860]
  (2E)-decenoyl-[ACP] = (3Z)-decenoyl-[ACP] [RHEA:23568]
Member: 3-oxoacyl-[acyl-carrier-protein] reductase (EC 1.1.1.100). Genes: ATE48_02010 (A0A1B1AMY3)
  a (3R)-hydroxyacyl-[ACP] + NADP(+) = a 3-oxoacyl-[ACP] + NADPH + H(+) [RHEA:17397]
Member: beta-ketoacyl-[acyl-carrier-protein] synthase I (EC 2.3.1.41); beta-ketoacyl-[acyl-carrier-protein] synthase II (EC 2.3.1.179). Genes: ATE48_02000 (A0A1B1AE07)
  a fatty acyl-[ACP] + malonyl-[ACP] + H(+) = a 3-oxoacyl-[ACP] + holo-[ACP] + CO2 [RHEA:22836]
  (9Z)-hexadecenoyl-[ACP] + malonyl-[ACP] + H(+) = 3-oxo-(11Z)-octadecenoyl-[ACP] + holo-[ACP] + CO2 [RHEA:55040]
Other members. Genes: acpP (ATE48_02005, A0A1B1ADZ9), ATE48_18330 (A0A1B1ANK1)

Pathway: fatty acid biosynthesis (lipid metabolism) in Candidatus Viadribacter manganicus.
